Pathway: Glycosphingolipid biosynthesis - ganglio series - Hermetia illucens (black soldier fly)
KEGG pathway his00604
Organism: Hermetia illucens (black soldier fly) (Eukaryotes > Animals > Insects > Diptera)
Derived from the reference map by orthology, which does not show that the pathway is active here.
Class: Metabolism > Glycan biosynthesis and metabolism

## Reactions
  GM1 => GM2. GM1 + H2O <=> GM2 + D-Galactose (R06010, EC 3.2.1.23). Catalysed by beta-galactosidase: 119652343, 119652495, 119652861.
  GM2 => GM3. GM2 + H2O <=> GM3 + N-Acetyl-D-galactosamine (R06004, EC 3.2.1.52). Catalysed by hexosaminidase: Hexo1 (119650105), 119651014, 119651793, Hexo2 (119657004).

## Other genes on the map
  119648319: acetyl-coenzyme A transporter 1 [K03372; EC 2.3.1.-]
